# Aminobenzoate degradation - Siminovitchia fortis
KEGG pathway sfor00627
Organism: Siminovitchia fortis (Prokaryotes > Bacteria > Bacilli > Siminovitchia)
The steps and any description are KEGG's general ones. This genome's genes are matched to them by orthology.
Class: Metabolism > Xenobiotics biodegradation and metabolism

Reactions:
  Phenol => 4-Hydroxybenzoate. 4-Hydroxybenzoate <=> Phenol + CO2 (R01238, EC 4.1.1.61). Catalysed by flavin prenyltransferase: QNH23_01955.
  Crotonoyl-CoA => (S)-3-Hydroxybutanoyl-CoA. (S)-3-Hydroxybutanoyl-CoA <=> Crotonoyl-CoA + H2O (R03026, EC 4.2.1.17). Catalysed by enoyl-CoA hydratase: QNH23_10105.
  Benzonitrile => Benzoate. Benzonitrile + 2 H2O <=> Benzoate + Ammonia (R05591, EC 3.5.5.1). Catalysed by nitrilase: QNH23_01300.
  Benzamide => Benzoate. Benzamide + H2O <=> Benzoate + Ammonia (R05590, EC 3.5.1.4). Catalysed by amidase: QNH23_10705.
  3-Hydroxy-5-oxohexanoate => 3-Hydroxy-5-oxohexanoyl-CoA. 3-Hydroxy-5-oxohexanoate + Acetyl-CoA <=> 3-Hydroxy-5-oxohexanoyl-CoA + Acetate (R07832, EC 2.8.3.8). Catalysed by acetate CoA/acetoacetate CoA-transferase alpha subunit: QNH23_13915; acetate CoA/acetoacetate CoA-transferase beta subunit: QNH23_13910.
